Organism: Tarenaya hassleriana
Source: MapMan bin assignment (PLAZA 5.0)

Component ALA (13):
THA.LOC104805237, THA.LOC104806647, THA.LOC104810358, THA.LOC104812235, THA.LOC104813953, THA.LOC104815635, THA.LOC104816484, THA.LOC104819727, THA.LOC104821975, THA.LOC104823670, THA.LOC104824042, THA.LOC104825334, THA.LOC104826038

Regulatory component ALIS (5):
THA.LOC104810274, THA.LOC104816993, THA.LOC104812384, THA.LOC104812867, THA.LOC104808137

MapMan bin: Solute transport > primary active transport > P-type ATPase superfamily > P4 family > phospholipid flippase complex
Identifier: 24.1.2.4.1
Parent bin: Solute transport > primary active transport > P-type ATPase superfamily > P4 family
Child terms with annotated genes: Solute transport > primary active transport > P-type ATPase superfamily > P4 family > phospholipid flippase complex > P4-type ATPase component ALA (13); Solute transport > primary active transport > P-type ATPase superfamily > P4 family > phospholipid flippase complex > regulatory component ALIS (5)
